MapMan bin: Amino acid metabolism > biosynthesis > glutamate family > histidine
Species: Dioscorea dumetorum
Database: MapMan bin assignment (PLAZA 5.0)
Identifier: 4.1.1.2
Parent bin: Amino acid metabolism > biosynthesis > glutamate family
Child terms with annotated genes: Amino acid metabolism > biosynthesis > glutamate family > histidine > ribose-phosphate diphosphokinase (3); Amino acid metabolism > biosynthesis > glutamate family > histidine > ATP phosphoribosyl transferase (5); Amino acid metabolism > biosynthesis > glutamate family > histidine > bifunctional phosphoribosyl-ATP diphosphatase and phosphoribosyl-AMP cyclohydrolase (2); Amino acid metabolism > biosynthesis > glutamate family > histidine > phosphoribosyl-formimino-AICAR-phosphate isomerase (2); Amino acid metabolism > biosynthesis > glutamate family > histidine > imidazoleglycerol-phosphate synthase (2); Amino acid metabolism > biosynthesis > glutamate family > histidine > imidazoleglycerol-phosphate dehydratase (2); Amino acid metabolism > biosynthesis > glutamate family > histidine > histidinol-phosphate aminotransferase (2); Amino acid metabolism > biosynthesis > glutamate family > histidine > histidinol-phosphate phosphatase (1); Amino acid metabolism > biosynthesis > glutamate family > histidine > histidinol dehydrogenase (1)

Amino acid metabolism > biosynthesis > glutamate family > histidine > ribose-phosphate diphosphokinase (3):
DDU512G0258, DDU596G0014, DDU775G0104

Amino acid metabolism > biosynthesis > glutamate family > histidine > ATP phosphoribosyl transferase (5):
DDU191G0002 DDU193G0009 DDU274G0006 DDU479G0094 DDU732G0037

Amino acid metabolism > biosynthesis > glutamate family > histidine > bifunctional phosphoribosyl-ATP diphosphatase and phosphoribosyl-AMP cyclohydrolase (2):
- DDU611G0020
- DDU606G0050

Amino acid metabolism > biosynthesis > glutamate family > histidine > phosphoribosyl-formimino-AICAR-phosphate isomerase (2):
DDU353G0002 DDU613G0717

Amino acid metabolism > biosynthesis > glutamate family > histidine > imidazoleglycerol-phosphate synthase (2):
DDU743G0033, DDU616G0002

Amino acid metabolism > biosynthesis > glutamate family > histidine > imidazoleglycerol-phosphate dehydratase (2):
DDU220G0002, DDU565G0326

Amino acid metabolism > biosynthesis > glutamate family > histidine > histidinol-phosphate aminotransferase (2):
- DDU082G0027
- DDU479G0153

Amino acid metabolism > biosynthesis > glutamate family > histidine > histidinol-phosphate phosphatase (1):
- DDU512G0023

Amino acid metabolism > biosynthesis > glutamate family > histidine > histidinol dehydrogenase (1):
DDU565G0108
